MapMan bin: Protein homeostasis > ubiquitin-proteasome system > membrane-associated protein degradation > inner nuclear membrane-associated protein degradation (INMAD)
Species: Marchantia polymorpha
Database: MapMan bin assignment (MapMan store resource 538)
Identifier: 19.2.4.5
Parent bin: Protein homeostasis > ubiquitin-proteasome system > membrane-associated protein degradation
Child terms with annotated genes: Protein homeostasis > ubiquitin-proteasome system > membrane-associated protein degradation > inner nuclear membrane-associated protein degradation (INMAD) > substrate-to-CDC48 bridging factor (PUX3/4/5) (1)

Protein homeostasis > ubiquitin-proteasome system > membrane-associated protein degradation > inner nuclear membrane-associated protein degradation (INMAD) > substrate-to-CDC48 bridging factor (PUX3/4/5) (1):
mapoly0101s0027
